MapMan bin: Protein biosynthesis > ribosome biogenesis > large ribosomal subunit (LSU) > LSU proteome > component eL42
Species: Marchantia polymorpha
Database: MapMan bin assignment (MapMan store resource 538)
Identifier: 17.1.2.1.44
Parent bin: Protein biosynthesis > ribosome biogenesis > large ribosomal subunit (LSU) > LSU proteome

Genes assigned to this bin (1):
- mapoly0025s0101
